Lipoprotein biosynthesis (signal peptide cleavage) in Nocardioides luteus

Class: Protein modification. Proteins placed by automatic annotation (unreviewed entries).

Other members. Genes: lspA (UG56_015205, A0A1J4N2X1)
